L-tryptophan degradation via kynurenine pathway in Drosophila willistoni

Class: Amino-acid degradation. Proteins placed by automatic annotation (unreviewed entries).

Sub-pathway: L-kynurenine from L-tryptophan
Step 2 of 2: arylformamidase (EC 3.5.1.9). Genes: Dwil\GK18691 (Dwil_GK18691, B4N7M9)
  N-formyl-L-kynurenine + H2O = L-kynurenine + formate + H(+) [RHEA:13009]
